Proline biosynthesis in Haloprofundus halobius SEDH52

Genome GCF_020097835.1 (Euryarchaeota); 1 of 4 orthologous groups present.

- OCDMu, Ornithine cyclodeaminase (COG2423; EC 4.3.1.12): LAQ74_RS04465 (WP_224335486.1, 332 aa), LAQ74_RS13265 (WP_224333008.1, 330 aa), LAQ74_RS15605 (WP_224333477.1, 332 aa)
Not found in this genome: ProB (COG0263), ProA (COG0014), ProC (COG0345)
